Photosynthesis > photophosphorylation > linear electron flow > ferredoxin-NADP reductase (FNR) activity > ferredoxin-NADP oxidoreductase
Glycine max, MapMan bin assignment (MapMan store resource 533)

Identifier: 1.1.5.2.1
Parent bin: Photosynthesis > photophosphorylation > linear electron flow > ferredoxin-NADP reductase (FNR) activity

Genes assigned to this bin (3):
- LOC100798467 (ferredoxin--NADP reductase, leaf isozyme, chloroplastic)
- LOC100793840 (ferredoxin--NADP reductase, leaf isozyme, chloroplastic)
- LOC100802032 (ferredoxin--NADP reductase, leaf isozyme, chloroplastic)
